Pentose phosphate pathway in Kineosphaera limosa NBRC 100340

Class: Carbohydrate degradation. Proteins placed by automatic annotation (unreviewed entries).

Sub-pathway: D-glyceraldehyde 3-phosphate and beta-D-fructose 6-phosphate from D-ribose 5-phosphate and D-xylulose 5-phosphate (non-oxidative stage)
Step 2 of 3: transaldolase (EC 2.2.1.2). Genes: tal (KILIM_005_00880, K6WKZ1)
  D-sedoheptulose 7-phosphate + D-glyceraldehyde 3-phosphate = D-erythrose 4-phosphate + beta-D-fructose 6-phosphate [RHEA:17053]

Sub-pathway: D-ribulose 5-phosphate from D-glucose 6-phosphate (oxidative stage)
Step 1 of 3: glucose-6-phosphate dehydrogenase (NADP(+)) (EC 1.1.1.49); glucose-6-phosphate dehydrogenase [NAD(P)(+)] (EC 1.1.1.363). Genes: zwf (KILIM_005_00870, K6W5M2), zwf (KILIM_012_00200, K6WM36)
  D-glucose 6-phosphate + NADP(+) = 6-phospho-D-glucono-1,5-lactone + NADPH + H(+) [RHEA:15841]
Step 3 of 3: phosphogluconate dehydrogenase (NADP(+)-dependent, decarboxylating) (EC 1.1.1.44). Genes: gnd (KILIM_026_00100, K6XA85)
  6-phospho-D-gluconate + NADP(+) = D-ribulose 5-phosphate + CO2 + NADPH [RHEA:10116]
